# Vascular smooth muscle contraction - Sphaerodactylus townsendi (Townsend's least gecko)
KEGG pathway stow04270
Organism: Sphaerodactylus townsendi (Townsend's least gecko) (Eukaryotes > Animals > Reptiles > Squamata)
The steps and any description are KEGG's general ones. This genome's genes are matched to them by orthology.
Class: Organismal Systems > Circulatory system

The vascular smooth muscle cell (VSMC) is a highly specialized cell whose principal function is contraction. On contraction, VSMCs shorten, thereby decreasing the diameter of a blood vessel to regulate the blood flow and pressure. The principal mechanisms that regulate the contractile state of VSMCs are changes in cytosolic Ca2+ concentration ([Ca2+]c). In response to vasoconstrictor stimuli, Ca2+ is mobilized from intracellular stores and/or the extracellular space to increase [Ca2+]c in VSMCs. The increase in [Ca2+]c, in turn, activates the Ca2+-CaM-MLCK pathway and stimulates MLC20 phosphorylation, leading to myosin-actin interactions and, hence, the development of contractile force. The sensitivity of contractile myofilaments or MLC20 phosphorylation to Ca2+ can be secondarily modulated by other signaling pathways. During receptor stimulation, the contractile force is greatly enhanced by the inhibition of myosin phosphatase. Rho/Rho kinase, PKC, and arachidonic acid have been proposed to play a pivotal role in this enhancement. The signaling events that mediate relaxation include the removal of a contractile agonist (passive relaxation) and activation of cyclic nucleotide-dependent signaling pathways in the continued presence of a contractile agonist (active relaxation). Active relaxation occurs through the inhibition of both Ca2+ mobilization and myofilament Ca2+ sensitivity in VSMCs.

## Interactions and regulation (reference wiring, genes placed by orthology)
  Calcium cation activates CALML6 group (CALML6, CALM2, CALM1, 125445828 [CALM], 125435432 [CALM], 125435433 [CALM], 125441638 [CALM]).
  CALML6 group activates MYLK3 group (MYLK3, MYLK, MYLK4, MYLK2).
  MYLK3 group activates MYL9/125428507 [MYL6]/125430098 [MYL6] by phosphorylation.
  AGT activates AGTR1.
  AGTR1 activates GNA11/125436770 [GNAQ] and GNA12/GNA13.
  GNA11/125436770 [GNAQ] activates PLA2G12A group (PLA2G12A, PLA2G3, PLA2G1B, PLA2G12B, PLA2G4A, PLA2G4C, PLA2G4F, 125445535 [PLA2G], 125430439 [PLA2G], 125442760 [PLA2G], 125425402 [PLA2G], 125431370 [PLA2G], 125445425 [PLA2G], 125445426 [PLA2G], 125426342 [PLA2G4], 125426344 [PLA2G4], 125426345 [PLA2G4], 125426346 [PLA2G4], 125426347 [PLA2G4], 125426348 [PLA2G4], 125426349 [PLA2G4], 125426351 [PLA2G4], 125426352 [PLA2G4], 125444034 [PLA2G4], 125444036 [PLA2G4], 125427405 [PLA2G4]) and PLCB3 group (PLCB3, PLCB2, 125435056 [PLCB], 125438128 [PLCB]).
  PLA2G12A group activates Arachidonate.
  PLCB3 group activates D-myo-Inositol 1,4,5-trisphosphate and Diacylglycerol.
  D-myo-Inositol 1,4,5-trisphosphate activates ITPR1/ITPR2/ITPR3.
  Diacylglycerol activates PRKCA group (PRKCA, PRKCB, PRKCG, PRKCD, PRKCE, PRKCH, PRKCQ).
  PRKCA group activates ARAF/BRAF/RAF1.
  ARAF/BRAF/RAF1 activates MAP2K2 by phosphorylation.
  MAP2K2 activates MAPK3 by phosphorylation.
  MAPK3 activates CALD1 by phosphorylation.
  GNA12/GNA13 activates AVPR1A/AVPR1B and ARHGEF12/ARHGEF1/ARHGEF11.
  AVPR1A/AVPR1B activates GNA11/125436770 [GNAQ].
  ARHGEF12/ARHGEF1/ARHGEF11 activates RHOA/125429442 [RHOA].
  RHOA/125429442 [RHOA] activates ROCK1/ROCK2.
  ROCK1/ROCK2 inhibits PPP1CB group (PPP1CB, PPP1CC, PPP1CA, PPP1R12A, PPP1R12B, PPP1R12C).
  PPP1CB group inhibits MYL9/125428507 [MYL6]/125430098 [MYL6] by dephosphorylation.
  L-Noradrenaline activates ADRA1A/ADRA1D.
  ADRA1A/ADRA1D activates GNA11/125436770 [GNAQ] and GNA12/GNA13.
  20-HETE inhibits KCNMA1 group (KCNMA1, KCNU1, KCNMB1, KCNMB4).
  The complex of MYL9/125428507 [MYL6]/125430098 [MYL6] + MYH9 group (MYH9, MYH10, MYH11, 125444590 [MYH9s]) binds ACTA2/ACTG2.
  EDN1/EDN2/EDN3 activates EDNRA.
  EDNRA activates GNA11/125436770 [GNAQ] and GNA12/GNA13.
  125440117 [AVP] activates AVPR1A/AVPR1B.
  Adenosine activates ADORA2A/ADORA2B.
  ADORA2A/ADORA2B activates GNAS.
  GNAS activates ADCY1 group (ADCY1, ADCY2, ADCY3, ADCY4, ADCY5, ADCY6, ADCY7, ADCY9).
  ADCY1 group activates 3',5'-Cyclic AMP.
  3',5'-Cyclic AMP activates PRKACA/PRKACB.
  PRKACA/PRKACB activates KCNMA1 group.
  PRKACA/PRKACB inhibits MYLK3 group and ITPR1/ITPR2/ITPR3.
  125430687 [PPP1R14A] inhibits PPP1CB group.
  CALCB activates CALCRL group (CALCRL, RAMP1, RAMP2, 125440607 [RAMP3]).
  CALCRL group activates GNAS.
  ADM activates CALCRL group.
  Prostaglandin I2 activates PTGIR.
  PTGIR activates GNAS.
  14,15-EET/11,12-EET/8,9-EET activates KCNMA1 group.
  The complex of MYH9 group + MYL9/125428507 [MYL6]/125430098 [MYL6] dissociates from ACTA2/ACTG2.
  125445891 [NPPA] activates NPR1.
  NPR1 activates 3',5'-Cyclic GMP.
  3',5'-Cyclic GMP activates PRKG1.
  PRKG1 activates KCNMA1 group and PPP1CB group.
  PRKG1 activates IRAG1 by phosphorylation.
  IRAG1 inhibits ITPR1/ITPR2/ITPR3.
  NPPC/125445817 [NPPC] activates NPR2/125425380 [NPR2]/125437021 [NPR2].
  Nitric oxide activates GUCY1A2 group (GUCY1A2, GUCY1A1, GUCY1B1, 125434242 [GUCY1B], 125438344 [GUCY1B]).
  GUCY1A2 group activates 3',5'-Cyclic GMP.

## Genes
  ADRA1A (125441912): alpha-1A adrenergic receptor [K04135]
  ADRA1D (125440161): alpha-1D adrenergic receptor isoform X1 [K04137]
  AGT (125427244): angiotensinogen [K09821]
  AGTR1 (125437414): type-1 angiotensin II receptor [K04166]
  EDN1 (125439130): endothelin-1 [K16366]
  EDN2 (125435163): endothelin-2 [K16367]
  EDN3 (125432301): endothelin-3 [K05227]
  EDNRA (125440375): endothelin-1 receptor [K04197]
  125440117: vasotocin-neurophysin VT-like [K05242]
  AVPR1A (125434120): vasopressin V1a receptor [K04226]
  AVPR1B (125433562): vasopressin V1b receptor [K04227]
  125436770: guanine nucleotide-binding protein G(q) subunit alpha [K04634]
  GNA11 (125433216): guanine nucleotide-binding protein subunit alpha-11 [K04635]
  125445535: basic phospholipase A2-like [K01047; EC 3.1.1.4]
  PLA2G12A (125440190): group XIIA secretory phospholipase A2 [K01047; EC 3.1.1.4]
  125430439: phospholipase A2-like [K01047; EC 3.1.1.4]
  125442760: phospholipase A2-like [K01047; EC 3.1.1.4]
  PLA2G3 (125442877): group 3 secretory phospholipase A2 [K01047; EC 3.1.1.4]
  125425402: acidic phospholipase A2 BA2-like [K01047; EC 3.1.1.4]
  125431370: phospholipase A2-like [K01047; EC 3.1.1.4]
  PLA2G1B (125443099): phospholipase A2 [K01047; EC 3.1.1.4]
  PLA2G12B (125437464): group XIIB secretory phospholipase A2-like protein isoform X1 [K01047; EC 3.1.1.4]
  125445425: group IID secretory phospholipase A2-like [K01047; EC 3.1.1.4]
  125445426: group IIE secretory phospholipase A2-like isoform X1 [K01047; EC 3.1.1.4]
  PLA2G4A (125425015): cytosolic phospholipase A2 [K16342; EC 3.1.1.4]
  125426342: cytosolic phospholipase A2 delta-like [K16342; EC 3.1.1.4]
  125426344: cytosolic phospholipase A2 epsilon-like [K16342; EC 3.1.1.4]
  125426345: cytosolic phospholipase A2 epsilon-like [K16342; EC 3.1.1.4]
  125426346: cytosolic phospholipase A2 epsilon-like [K16342; EC 3.1.1.4]
  125426347: cytosolic phospholipase A2 epsilon-like [K16342; EC 3.1.1.4]
  125426348: cytosolic phospholipase A2 epsilon-like [K16342; EC 3.1.1.4]
  125426349: cytosolic phospholipase A2 epsilon-like [K16342; EC 3.1.1.4]
  125426351: cytosolic phospholipase A2 beta-like [K16342; EC 3.1.1.4]
  125426352: cytosolic phospholipase A2 beta-like [K16342; EC 3.1.1.4]
  125444034: cytosolic phospholipase A2 gamma-like [K16342; EC 3.1.1.4]
  PLA2G4C (125444035): cytosolic phospholipase A2 gamma [K16342; EC 3.1.1.4]
  125444036: uncharacterized protein LOC125444036 [K16342; EC 3.1.1.4]
  125427405: cytosolic phospholipase A2 epsilon-like [K16342; EC 3.1.1.4]
  PLA2G4F (125427469): cytosolic phospholipase A2 zeta [K16342; EC 3.1.1.4]
  KCNMA1 (125437088): calcium-activated potassium channel subunit alpha-1 [K04936]
  KCNU1 (125441996): potassium channel subfamily U member 1 [K05274]
  KCNMB1 (125427666): calcium-activated potassium channel subunit beta-1 isoform X1 [K04937]
  KCNMB4 (125435076): calcium-activated potassium channel subunit beta-4 [K04941]
  CACNA1C (125434341): voltage-dependent L-type calcium channel subunit alpha-1C isoform X1 [K04850]
  CACNA1D (125429860): voltage-dependent L-type calcium channel subunit alpha-1D isoform X1 [K04851]
  CACNA1F (125428467): voltage-dependent L-type calcium channel subunit alpha-1F [K04853]
  CACNA1S (125433366): voltage-dependent L-type calcium channel subunit alpha-1S [K04857]
  CALML6 (125445790): calmodulin-like protein 6 [K02183]
  125445828: calmodulin-like protein 4 [K02183]
  125435432: calmodulin-A-like [K02183]
  125435433: calmodulin-like [K02183]
  125441638: calmodulin-alpha isoform X1 [K02183]
  CALM2 (125425089): calmodulin-2 [K02183]
  CALM1 (125426638): calmodulin-1 [K02183]
  MYLK3 (125443835): LOW QUALITY PROTEIN: myosin light chain kinase 3 [K00907; EC 2.7.11.18]
  MYLK (125427209): myosin light chain kinase, smooth muscle isoform X1 [K00907; EC 2.7.11.18]
  MYLK4 (125438688): myosin light chain kinase family member 4 isoform X1 [K00907; EC 2.7.11.18]
  MYLK2 (125433536): myosin light chain kinase 2, skeletal/cardiac muscle [K00907; EC 2.7.11.18]
  125428507: myosin light polypeptide 6 isoform X1 [K12751]
  125430098: myosin light polypeptide 6-like [K12751]
  MYL9 (125433639): myosin regulatory light polypeptide 9 [K12755]
  MYH9 (125434387): myosin-9 isoform X1 [K10352]
  MYH10 (125429783): myosin-10 isoform X1 [K10352]
  MYH11 (125431086): myosin-11 isoform X1 [K10352]
  125444590: myosin-10-like isoform X1 [K10352]
  125435056: 1-phosphatidylinositol 4,5-bisphosphate phosphodiesterase beta-1 isoform X1 [K05858; EC 3.1.4.11]
  PLCB3 (125441600): 1-phosphatidylinositol 4,5-bisphosphate phosphodiesterase beta-3 [K05858; EC 3.1.4.11]
  125438128: LOW QUALITY PROTEIN: 1-phosphatidylinositol 4,5-bisphosphate phosphodiesterase beta-4-like [K05858; EC 3.1.4.11]
  PLCB2 (125427040): 1-phosphatidylinositol 4,5-bisphosphate phosphodiesterase beta-2 isoform X1 [K05858; EC 3.1.4.11]
  ITPR1 (125428321): inositol 1,4,5-trisphosphate receptor type 1 isoform X1 [K04958]
  ITPR2 (125434869): LOW QUALITY PROTEIN: inositol 1,4,5-trisphosphate receptor type 2 [K04959]
  ITPR3 (125433368): LOW QUALITY PROTEIN: inositol 1,4,5-trisphosphate receptor type 3 [K04960]
  PRKCA (125427662): protein kinase C alpha type isoform X1 [K02677; EC 2.7.11.13]
  PRKCB (125432066): protein kinase C beta type isoform X1 [K19662; EC 2.7.11.13]
  PRKCG (125444571): protein kinase C gamma type [K19663; EC 2.7.11.13]
  PRKCD (125429841): protein kinase C delta type [K06068; EC 2.7.11.13]
  PRKCE (125425192): protein kinase C epsilon type isoform X1 [K18050; EC 2.7.11.13]
  PRKCH (125427422): protein kinase C eta type [K18051; EC 2.7.11.13]
  PRKCQ (125435829): protein kinase C theta type [K18052; EC 2.7.11.13]
  ARAF (125429274): serine/threonine-protein kinase A-Raf [K08845; EC 2.7.11.1]
  BRAF (125434335): serine/threonine-protein kinase B-raf isoform X1 [K04365; EC 2.7.11.1]
  RAF1 (125429531): RAF proto-oncogene serine/threonine-protein kinase isoform X1 [K04366; EC 2.7.11.1]
  MAP2K2 (125432678): dual specificity mitogen-activated protein kinase kinase 2 [K04369; EC 2.7.12.2]
  MAPK3 (125444669): mitogen-activated protein kinase 3 [K04371; EC 2.7.11.24]
  CALD1 (125435321): LOW QUALITY PROTEIN: caldesmon [K12327]
  ACTA2 (125438276): actin, aortic smooth muscle [K12313]
  ACTG2 (125442156): actin, gamma-enteric smooth muscle [K12315]
  125430687: protein phosphatase 1 regulatory subunit 14A-like [K12328]
  PPP1CB (125441803): serine/threonine-protein phosphatase PP1-beta catalytic subunit isoform X1 [K06269; EC 3.1.3.16]
  PPP1CC (125442686): serine/threonine-protein phosphatase PP1-gamma catalytic subunit [K06269; EC 3.1.3.16]
  PPP1CA (125425980): serine/threonine-protein phosphatase PP1-alpha catalytic subunit [K06269; EC 3.1.3.16]
  PPP1R12A (125434445): LOW QUALITY PROTEIN: protein phosphatase 1 regulatory subunit 12A [K06270]
  PPP1R12B (125432776): protein phosphatase 1 regulatory subunit 12B isoform X1 [K12329]
  PPP1R12C (125444583): protein phosphatase 1 regulatory subunit 12C isoform X1 [K17457]
  GNA12 (125431108): guanine nucleotide-binding protein subunit alpha-12 [K04346]
  GNA13 (125428521): guanine nucleotide-binding protein subunit alpha-13 [K04639]
  ARHGEF12 (125441431): rho guanine nucleotide exchange factor 12 isoform X1 [K07532]
  ARHGEF1 (125435507): rho guanine nucleotide exchange factor 1 [K12330]
  ARHGEF11 (125439918): rho guanine nucleotide exchange factor 11 [K12331]
  RHOA (125429059): transforming protein RhoA [K04513]
  125429442: transforming protein RhoA-like [K04513]
  ROCK1 (125438730): rho-associated protein kinase 1 isoform X1 [K04514; EC 2.7.11.39]
  ROCK2 (125433814): rho-associated protein kinase 2 [K17388; EC 2.7.11.39]
  ADORA2A (125443125): adenosine receptor A2a [K04266]
  ADORA2B (125445569): adenosine receptor A2b [K04267]
  PTGIR (125425477): prostacyclin receptor [K04263]
  CALCB (125425696): calcitonin gene-related peptide 2 isoform X1 [K12332]
  ADM (125425792): pro-adrenomedullin [K12333]
  CALCRL (125427217): calcitonin gene-related peptide type 1 receptor [K04577]
  RAMP1 (125427322): receptor activity-modifying protein 1 [K08447]
  RAMP2 (125445117): receptor activity-modifying protein 2 [K08448]
  125440607: uncharacterized protein LOC125440607 [K08449]
  GNAS (125432583): guanine nucleotide-binding protein G(s) subunit alpha isoform X1 [K04632]
  ADCY1 (125440744): adenylate cyclase type 1 isoform X1 [K08041; EC 4.6.1.1]
  ADCY2 (125443640): LOW QUALITY PROTEIN: adenylate cyclase type 2 [K08042; EC 4.6.1.1]
  ADCY3 (125444508): adenylate cyclase type 3 [K08043; EC 4.6.1.1]
  ADCY4 (125445159): adenylate cyclase type 4 isoform X1 [K08044; EC 4.6.1.1]
  ADCY5 (125425933): adenylate cyclase type 5 isoform X1 [K08045; EC 4.6.1.1]
  ADCY6 (125428400): adenylate cyclase type 6 isoform X1 [K08046; EC 4.6.1.1]
  ADCY7 (125443684): adenylate cyclase type 7 [K08047; EC 4.6.1.1]
  ADCY9 (125431155): adenylate cyclase type 9 isoform X1 [K08049; EC 4.6.1.1]
  PRKACA (125428187): LOW QUALITY PROTEIN: cAMP-dependent protein kinase catalytic subunit alpha [K04345; EC 2.7.11.11]
  PRKACB (125432825): cAMP-dependent protein kinase catalytic subunit beta isoform X1 [K04345; EC 2.7.11.11]
  125445891: natriuretic peptides A-like [K12334]
  NPR1 (125440174): atrial natriuretic peptide receptor 1 [K12323; EC 4.6.1.2]
  125445817: C-type natriuretic peptide 1-like [K12336]
  NPPC (125437678): C-type natriuretic peptide [K12336]
  NPR2 (125436516): atrial natriuretic peptide receptor 2 [K12324; EC 4.6.1.2]
  125425380: atrial natriuretic peptide receptor 2-like [K12324; EC 4.6.1.2]
  125437021: atrial natriuretic peptide receptor 2-like [K12324; EC 4.6.1.2]
  PRKG1 (125437653): cGMP-dependent protein kinase 1 isoform X1 [K07376; EC 2.7.11.12]
  IRAG1 (125425738): inositol 1,4,5-triphosphate receptor associated 1 [K12337]
  GUCY1A2 (125431268): guanylate cyclase soluble subunit alpha-2 [K12318; EC 4.6.1.2]
  GUCY1A1 (125439620): guanylate cyclase soluble subunit alpha-1 [K12318; EC 4.6.1.2]
  125434242: guanylate cyclase soluble subunit beta-2-like [K12319; EC 4.6.1.2]
  GUCY1B1 (125439921): guanylate cyclase soluble subunit beta-1 [K12319; EC 4.6.1.2]
  125438344: guanylate cyclase soluble subunit beta-2-like [K12319; EC 4.6.1.2]

## Compounds on the reference map, across all species
Calcium cation; Diacylglycerol; Adenosine; Arachidonate; Potassium cation; Nitric oxide; L-Noradrenaline; 3',5'-Cyclic AMP; 3',5'-Cyclic GMP; D-myo-Inositol 1,4,5-trisphosphate; Prostaglandin I2; 20-HETE; 5,6-EET; 8,9-EET; 11,12-EET; 14,15-EET

## Related pathways
  Arachidonic acid metabolism; Calcium signaling pathway
